Disease: Rajab Interstitial Lung Disease with Brain Calcifications 2
Species: Mus musculus
Database: Rat Genome Database disease ontology annotations
Identifier: DOID:9001670
Synonyms: FARSA-RELATED CONDITION; RILDBC2
Parent terms: is a Rajab Interstitial Lung Disease with Brain Calcifications
Evidence codes: ISO sequence orthology

Genes annotated directly (1):
- Farsa (phenylalanyl-tRNA synthetase, alpha subunit): ISO from OMIM; ISO from ClinVar PMID:25741868
